EMBL GEMs Psychrobacter pacificensis DSM 23406: Exchange and demand reactions
Organism: Psychrobacter pacificensis DSM 23406
112 reactions.

Boundary reactions, extracellular space, both ways: D-Glucose; H2O; H+; Bicarbonate; 2-Phosphoglycolate; 3,4-Dihydroxybenzoate; L-Leucine; 3-Hydroxypropanoate; 4-Hydroxybenzaldehyde; L-Alanine; Chloride; 5-Methylthio-D-ribose; L Arabinitol; Acetaldehyde; Acetate; Choline; Phosphate; Ammonium; Adenine; L-Asparagine; L-Cysteine; D-Alanine; L-Glutamine; L-Serine; L-Threonine; L-Arginine; Fe3+; L-Lysine; Ornithine; L-Aspartate; Arsenite; Arsenate; Potassium; L-Proline; Methanol; Butyrate (n-C4:0); Benzaldehyde; Benzoate; Calcium; Citrate; Magnesium; Mn2+; Co2+; Zinc; Formate; Cold adapted KDO(2)-lipid (A); Oxalate; CO2; Cytosine; Cu2+; Cu+; O2; L-Cystathionine; L-Glutamate; Decanoate (n-C10:0); D-Lactate; Phosphoethanolamine KDO(2)-lipid (A); Ethanol; H2; Fe2+; Enterochelin; Fe-enterobactin; Sn-Glycero-3-phosphoethanolamine; D-Galactose; D-Gluconate; D-Glucuronate; Glycine betaine; Glycolate; Glycerol; Guanine; Hydrogen sulfide; Protoheme; 4-Hydroxyphenylacetate; Hypoxanthine; Taurine; Isobutyrate; L-Isoleucine; Lipoate; L-Lactate; L-Methionine; Molybdate; Nitrous oxide; Nicotinate; Nitrite; Nitrate; Nitric oxide; Octanoate (n-C8:0); Phenylacetic acid; Propionate (n-C3:0); L-Prolinylglycine; Putrescine; Pyridoxine; Pyruvate; Sulfate; L-Valine; Spermidine; Urea; Sulfite; Sulfur; Trimethylamine; Trimethylamine N-oxide; Toluene; Thiosulfate; Uracil; Xanthosine.
Boundary reactions, cytosol, leaves the system: 2-Octaprenyl-6-hydroxyphenol; P-Cresol; 4-Hydroxy-benzyl alcohol; 5'-deoxyribose; Bis-molybdopterin guanine dinucleotide; Lipoate (protein bound); Siroheme.